Tricarboxylic acid cycle in Leptospira andrefontaineae

Class: Carbohydrate metabolism. Proteins placed by automatic annotation (unreviewed entries).

Sub-pathway: (S)-malate from fumarate
Step 1 of 1: fumarate hydratase (EC 4.2.1.2). Genes: fumC (EHO65_10250, A0A4R9H3X3)
  (S)-malate = fumarate + H2O [RHEA:12460]

Sub-pathway: isocitrate from oxaloacetate
Step 1 of 2: citrate synthase (unknown stereospecificity) (EC 2.3.3.16); citrate (Si)-synthase (EC 2.3.3.1). Genes: EHO65_16595 (A0A4R9H1C7), EHO65_02180 (A0A4R9HAH9), EHO65_01070 (A0A4R9HCW6)
  oxaloacetate + acetyl-CoA + H2O = citrate + CoA + H(+) [RHEA:16845]
Step 2 of 2: aconitate hydratase (EC 4.2.1.3). Genes: EHO65_08610 (A0A4V3JGA0)
  citrate = D-threo-isocitrate [RHEA:10336]

Sub-pathway: succinate from succinyl-CoA (ligase route)
Step 1 of 1: succinate--CoA ligase (ADP-forming) (EC 6.2.1.5); succinate--CoA ligase (GDP-forming) (EC 6.2.1.4). Genes: sucD (EHO65_01950, A0A4R9HA83), sucC (EHO65_01955, A0A4R9HAE5)
  succinate + ATP + CoA = succinyl-CoA + ADP + phosphate [RHEA:17661]
  GTP + succinate + CoA = succinyl-CoA + GDP + phosphate [RHEA:22120]

Not placed at a step:
Other members. Genes: EHO65_16590 (A0A4R9H1A5)
